MapMan bin: Phytohormone action > strigolactone > perception and signal transduction > signal transducer (MAX2)
Species: Populus trichocarpa
Database: MapMan bin assignment (PLAZA 5.0)
Identifier: 11.9.2.2
Parent bin: Phytohormone action > strigolactone > perception and signal transduction

Genes assigned to this bin (2):
- LOC7466297 (F-box protein MAX2)
- LOC7472306 (F-box/LRR-repeat MAX2 homolog A)
